Lipid metabolism > lipid degradation > phospholipase activities > phospholipase D activities
Selaginella moellendorffii, MapMan bin assignment (PLAZA 5.0)

Identifier: 5.7.2.4
Parent bin: Lipid metabolism > lipid degradation > phospholipase activities
Child terms with annotated genes: Lipid metabolism > lipid degradation > phospholipase activities > phospholipase D activities > phospholipase D (PLD-alpha) (3); Lipid metabolism > lipid degradation > phospholipase activities > phospholipase D activities > phospholipase D (PLD-delta) (1); Lipid metabolism > lipid degradation > phospholipase activities > phospholipase D activities > phospholipase D (PLD-epsilon) (2); Lipid metabolism > lipid degradation > phospholipase activities > phospholipase D activities > phospholipase D (PLD-zeta) (1)

Lipid metabolism > lipid degradation > phospholipase activities > phospholipase D activities > phospholipase D (PLD-alpha) (3):
- SMO134G0243
- SMO356G0373
- SMO358G0345

Lipid metabolism > lipid degradation > phospholipase activities > phospholipase D activities > phospholipase D (PLD-delta) (1):
SMO201G0170

Lipid metabolism > lipid degradation > phospholipase activities > phospholipase D activities > phospholipase D (PLD-epsilon) (2):
SMO134G0243, SMO358G0345

Lipid metabolism > lipid degradation > phospholipase activities > phospholipase D activities > phospholipase D (PLD-zeta) (1):
SMO169G0061
